EMBL GEMs Marinomonas posidonica IVIA Po 181: Nucleotide Metabolism
Organism: Marinomonas posidonica IVIA Po 181
4 reactions and 3 genes.
The model file names no subsystems; reactions are grouped by the subsystem or pathway that their identifiers have in BiGG, VMH, KEGG or MetaCyc, so a group may be only a fragment of its pathway.

- ATP + Ammonium + UTP → ADP + CTP + 2 H+ + Phosphate in the cytosol. CTP synthase  NH3 (EC 6.3.4.2), encoded by WP_041651308.1.
- H+ + H2O + 5-Methylcytosine ⇌ Ammonium + Thymine in the cytosol. 5-Methylcytosine aminohydrolase (EC 3.5.4.1), encoded by WP_041651519.1.
- NADP+ → NMN + 3',5'-cyclic adenosine monophosphate-2'-phosphate in the cytosol. Nicotinamide adenine dinucleotide phosphate cyclase, encoded by WP_013797494.1.
- H2O + 3',5'-cyclic adenosine monophosphate-2'-phosphate → CAMP + H+ + Phosphate in the cytosol. 3',5'-cyclic adenylate-2'-phosphate 2'-phosphatase, no gene assigned.